Organism: Nitrosovibrio tenuis. Proteins placed by automatic annotation (unreviewed entries).

Sub-pathway: phenylpyruvate from prephenate
Step 1 of 1: prephenate dehydratase (EC 4.2.1.51); chorismate mutase (EC 5.4.99.5). Genes: SAMN05216387_10371 (A0A1H7K101)
  prephenate + H(+) = 3-phenylpyruvate + CO2 + H2O [RHEA:21648]
  chorismate = prephenate [RHEA:13897]

Pathway: L-phenylalanine biosynthesis (amino-acid biosynthesis) in Nitrosovibrio tenuis.
